Organism: Sphingomonas sanxanigenens DSM 19645 = NX02. Proteins placed by automatic annotation (unreviewed entries).

Sub-pathway: S-methyl-5-thio-alpha-D-ribose 1-phosphate from S-methyl-5'-thioadenosine (phosphorylase route)
Step 1 of 1: S-methyl-5'-thioadenosine phosphorylase (EC 2.4.2.28). Genes: mtnP (NX02_22945, W0AI31)
  S-methyl-5'-thioadenosine + phosphate = 5-(methylsulfanyl)-alpha-D-ribose 1-phosphate + adenine [RHEA:11852]

Sub-pathway: L-methionine from S-methyl-5-thio-alpha-D-ribose 1-phosphate
Step 1 of 6: S-methyl-5-thioribose-1-phosphate isomerase (EC 5.3.1.23). Genes: mtnA (NX02_24535, W0AF61)
  5-(methylsulfanyl)-alpha-D-ribose 1-phosphate = 5-(methylsulfanyl)-D-ribulose 1-phosphate [RHEA:19989]
  5-deoxy-alpha-D-ribose 1-phosphate = 5-deoxy-D-ribulose 1-phosphate [RHEA:61296]
Step 2 of 6: methylthioribulose 1-phosphate dehydratase (EC 4.2.1.109). Genes: mtnB (NX02_24550, W0AJ03)
  5-(methylsulfanyl)-D-ribulose 1-phosphate = 5-methylsulfanyl-2,3-dioxopentyl phosphate + H2O [RHEA:15549]
Step 3 of 6: acireductone synthase (EC 3.1.3.77). Genes: mtnC (NX02_24540, W0ALJ1)
  5-methylsulfanyl-2,3-dioxopentyl phosphate + H2O = 1,2-dihydroxy-5-(methylsulfanyl)pent-1-en-3-one + phosphate [RHEA:21700]
Step 5 of 6: acireductone dioxygenase (Fe(2+)-requiring) (EC 1.13.11.54); acireductone dioxygenase (Ni(2+)-requiring) (EC 1.13.11.53). Genes: mtnD (NX02_24545, W0AHE4)
  1,2-dihydroxy-5-(methylsulfanyl)pent-1-en-3-one + O2 = 4-methylsulfanyl-2-oxobutanoate + formate + 2 H(+) [RHEA:24504]
  1,2-dihydroxy-5-(methylsulfanyl)pent-1-en-3-one + O2 = 3-(methylsulfanyl)propanoate + CO + formate + 2 H(+) [RHEA:14161]

Pathway: L-methionine biosynthesis via salvage pathway (amino-acid biosynthesis) in Sphingomonas sanxanigenens DSM 19645 = NX02.
